RNA biosynthesis > organelle machinery > RNA polymerase activities > plastid-encoded RNA polymerase (PEP) complex
Panicum hallii, MapMan bin assignment (PLAZA 5.0)

Identifier: 15.6.1.2
Parent bin: RNA biosynthesis > organelle machinery > RNA polymerase activities
Child terms with annotated genes: RNA biosynthesis > organelle machinery > RNA polymerase activities > plastid-encoded RNA polymerase (PEP) complex > core components (3); RNA biosynthesis > organelle machinery > RNA polymerase activities > plastid-encoded RNA polymerase (PEP) complex > essential co-factor components (13); RNA biosynthesis > organelle machinery > RNA polymerase activities > plastid-encoded RNA polymerase (PEP) complex > regulatory co-factor components (10)

RNA biosynthesis > organelle machinery > RNA polymerase activities > plastid-encoded RNA polymerase (PEP) complex > core components (3):
Pahal.2G129700, Pahal.3G359650, Pahal.4G105500

RNA biosynthesis > organelle machinery > RNA polymerase activities > plastid-encoded RNA polymerase (PEP) complex > essential co-factor components (13):
- Pahal.5G088800
- Pahal.9G027900
- Pahal.9G170500
- Pahal.9G394600
- Pahal.3G005300
- Pahal.6G266800
- Pahal.3G160050
- Pahal.5G143900
- Pahal.8G006100
- Pahal.6G177200
- Pahal.9G204900
- Pahal.5G054100
- Pahal.3G159300

RNA biosynthesis > organelle machinery > RNA polymerase activities > plastid-encoded RNA polymerase (PEP) complex > regulatory co-factor components (10):
- Pahal.1G434300
- Pahal.2G252800
- Pahal.5G020500
- Pahal.5G188900
- Pahal.6G114600
- Pahal.7G218600
- Pahal.7G277100
- Pahal.7G322400
- Pahal.9G026800
- Pahal.9G366300
